Pyrimidine degradation in Gluconacetobacter diazotrophicus PA1 5 ATCC 49037

Genome GCF_000021325.1 (Alphaproteobacteria); 7 of 7 orthologous groups present.

- SsuD, Pyrimidine monooxygenase RutA (COG2141; EC 1.14.99.46): GDIA_RS11675 (WP_012222489.1, 343 aa), GDIA_RS16375 (WP_012227463.1, 331 aa)
- PncA, Ureidoacrylate amidohydrolase (COG1335; EC 3.5.1.110): GDIA_RS04475 (WP_012226810.1, 187 aa), GDIA_RS12135 (WP_012222634.1, 185 aa), GDIA_RS14115 (WP_012554587.1, 187 aa), GDIA_RS15820 (WP_012554784.1, 196 aa)
- RidA, Enamine deaminase RidA (COG0251; EC 3.5.99.10): GDIA_RS03455 (WP_144880338.1, 171 aa), GDIA_RS03570 (WP_012553310.1, 116 aa), GDIA_RS05365 (WP_012223807.1, 116 aa), GDIA_RS05540 (WP_012223727.1, 155 aa), GDIA_RS09590 (WP_012554031.1, 107 aa)
- NfnB, Malonic semialdehyde reductase (COG0778; EC 1.1.1.298): GDIA_RS06740 (WP_012553729.1, 216 aa), GDIA_RS07015 (WP_012553760.1, 204 aa), GDIA_RS08110 (WP_012553880.1, 195 aa), GDIA_RS08510 (WP_012553929.1, 201 aa), GDIA_RS10560 (WP_012224644.1, 194 aa)
- YdfG, 3-hydroxy acid dehydrogenase (COG4221; 1.1.1.298;EC 1.1.1.381): GDIA_RS04215 (WP_012553391.1, 242 aa), GDIA_RS14085 (WP_012554581.1, 284 aa), GDIA_RS14095 (WP_012554583.1, 249 aa), GDIA_RS14530 (WP_012554652.1, 252 aa)
- RutF, NADH-flavin reductase (COG1853; EC 1.5.1.42): GDIA_RS07990 (WP_012553864.1, 185 aa), GDIA_RS09860 (WP_041249709.1, 165 aa)
- UraA, Xanthine/uracil permease (COG2233): GDIA_RS10720 (WP_043458889.1, 446 aa)
